Pathway: Terpenoid backbone biosynthesis - Paludisphaera borealis
KEGG pathway pbor00900
Organism: Paludisphaera borealis (Prokaryotes > Bacteria > Planctomycetota > Paludisphaera)
Projected from a reference pathway through KEGG orthologs, so not all of it need apply to this organism.
Class: Metabolism > Metabolism of terpenoids and polyketides

C5 isoprenoid biosynthesis, non-mevalonate pathway (module M00096, partly present)
1. D-Glyceraldehyde 3-phosphate + Pyruvate <=> 1-Deoxy-D-xylulose 5-phosphate. Pyruvate + D-Glyceraldehyde 3-phosphate <=> 1-Deoxy-D-xylulose 5-phosphate + CO2 (R05636, EC 2.2.1.7). Catalysed by 1-deoxy-D-xylulose-5-phosphate synthase: dxs (BSF38_03626).
2. 1-Deoxy-D-xylulose 5-phosphate => 2-C-Methyl-D-erythritol 4-phosphate. 2-C-Methyl-D-erythritol 4-phosphate + NADP+ <=> 1-Deoxy-D-xylulose 5-phosphate + NADPH + H+ (R05688, EC 1.1.1.267). Catalysed by 1-deoxy-D-xylulose-5-phosphate reductoisomerase: dxr (BSF38_04843).
3. 2-C-Methyl-D-erythritol 4-phosphate => 4-(Cytidine 5'-diphospho)-2-C-methyl-D-erythritol. 2-C-Methyl-D-erythritol 4-phosphate + CTP <=> 4-(Cytidine 5'-diphospho)-2-C-methyl-D-erythritol + Diphosphate (R05633, EC 2.7.7.60). Catalysed by 2-C-methyl-D-erythritol 4-phosphate cytidylyltransferase: ispD (BSF38_01612).
4. 4-(Cytidine 5'-diphospho)-2-C-methyl-D-erythritol => 2-Phospho-4-(cytidine 5'-diphospho)-2-C-methyl-D-erythritol. 4-(Cytidine 5'-diphospho)-2-C-methyl-D-erythritol + ATP <=> 2-Phospho-4-(cytidine 5'-diphospho)-2-C-methyl-D-erythritol + ADP (R05634, EC 2.7.1.148). Catalysed by 4-diphosphocytidyl-2-C-methyl-D-erythritol kinase: ispE (BSF38_05675).
5. 2-Phospho-4-(cytidine 5'-diphospho)-2-C-methyl-D-erythritol => 2-C-Methyl-D-erythritol 2,4-cyclodiphosphate. 2-Phospho-4-(cytidine 5'-diphospho)-2-C-methyl-D-erythritol <=> 2-C-Methyl-D-erythritol 2,4-cyclodiphosphate + CMP (R05637, EC 4.6.1.12). Catalysed by 2-C-methyl-D-erythritol 2,4-cyclodiphosphate synthase: ispF (BSF38_04018).
6. 2-C-Methyl-D-erythritol 2,4-cyclodiphosphate => 1-Hydroxy-2-methyl-2-butenyl 4-diphosphate. 2-C-Methyl-D-erythritol 2,4-cyclodiphosphate + 2 Reduced ferredoxin <=> 1-Hydroxy-2-methyl-2-butenyl 4-diphosphate + H2O + 2 Oxidized ferredoxin (R08689, EC 1.17.7.1). Catalysed by (E)-4-hydroxy-3-methylbut-2-enyl-diphosphate synthase: ispG (BSF38_01734). Alternatively: 1-Hydroxy-2-methyl-2-butenyl 4-diphosphate + H2O + Oxidized flavodoxin <=> 2-C-Methyl-D-erythritol 2,4-cyclodiphosphate + Reduced flavodoxin (R10859, EC 1.17.7.3). Catalysed by (E)-4-hydroxy-3-methylbut-2-enyl-diphosphate synthase: ispG.
7. 1-Hydroxy-2-methyl-2-butenyl 4-diphosphate => Isopentenyl diphosphate. 1-Hydroxy-2-methyl-2-butenyl 4-diphosphate + 2 Reduced ferredoxin + 2 H+ <=> Isopentenyl diphosphate + 2 Oxidized ferredoxin + H2O (R05884, EC 1.17.7.4). Catalysed by 4-hydroxy-3-methylbut-2-en-1-yl diphosphate reductase: ispH (BSF38_04568).
8. Isopentenyl diphosphate <=> Dimethylallyl diphosphate. Reaction R01123. No gene is listed for this step.

C10-C20 isoprenoid biosynthesis, bacteria (module M00364, partly present)
1. Dimethylallyl diphosphate + Isopentenyl diphosphate => Geranyl diphosphate. Dimethylallyl diphosphate + Isopentenyl diphosphate <=> Diphosphate + Geranyl diphosphate (R01658, EC 2.5.1.1). Catalysed by geranylgeranyl diphosphate synthase, type II: BSF38_03627.
2. Geranyl diphosphate + Isopentenyl diphosphate => trans,trans-Farnesyl diphosphate. Geranyl diphosphate + Isopentenyl diphosphate <=> Diphosphate + trans,trans-Farnesyl diphosphate (R02003, EC 2.5.1.10). Catalysed by geranylgeranyl diphosphate synthase, type II: BSF38_03627.
3. trans,trans-Farnesyl diphosphate + Isopentenyl diphosphate => Geranylgeranyl diphosphate. trans,trans-Farnesyl diphosphate + Isopentenyl diphosphate <=> Diphosphate + Geranylgeranyl diphosphate (R02061, EC 2.5.1.29). Catalysed by geranylgeranyl diphosphate synthase, type II: BSF38_03627.

Further reactions
Acetyl-CoA <=> Acetoacetyl-CoA. 2 Acetyl-CoA <=> CoA + Acetoacetyl-CoA (R00238, EC 2.3.1.9). Catalysed by acetyl-CoA C-acetyltransferase: thlA (BSF38_02041).
trans-Anhydromevalonate 5-phosphate => Isopentenyl phosphate. trans-Anhydromevalonate 5-phosphate <=> Isopentenyl phosphate + CO2 (R12895, EC 4.1.1.126). Catalysed by flavin prenyltransferase: ubiX (BSF38_04222).
1-Hydroxy-2-methyl-2-butenyl 4-diphosphate => Dimethylallyl diphosphate. Dimethylallyl diphosphate + 2 Oxidized ferredoxin + H2O <=> 1-Hydroxy-2-methyl-2-butenyl 4-diphosphate + 2 Reduced ferredoxin + 2 H+ (R08210, EC 1.17.7.4). Catalysed by 4-hydroxy-3-methylbut-2-en-1-yl diphosphate reductase: ispH.
trans,trans-Farnesyl diphosphate => di-trans,poly-cis-Undecaprenyl diphosphate. trans,trans-Farnesyl diphosphate + 8 Isopentenyl diphosphate <=> di-trans,poly-cis-Undecaprenyl diphosphate + 8 Diphosphate (R06447, EC 2.5.1.31). Catalysed by undecaprenyl diphosphate synthase: uppS (BSF38_01501).
trans,trans-Farnesyl diphosphate => all-trans-Octaprenyl diphosphate. trans,trans-Farnesyl diphosphate + 5 Isopentenyl diphosphate <=> all-trans-Octaprenyl diphosphate + 5 Diphosphate (R09248, EC 2.5.1.90). Catalysed by octaprenyl-diphosphate synthase: ispB (BSF38_02673).
S-Farnesyl protein => Protein C-terminal S-farnesyl-L-cysteine. S-Farnesyl protein + H2O <=> Protein C-terminal S-farnesyl-L-cysteine + Peptide (R09845, EC 3.4.24.84). Catalysed by STE24 endopeptidase: htpX_3 (BSF38_04122).
